L-methionine biosynthesis via de novo pathway in Oxynema aestuarii AP17

Class: Amino-acid biosynthesis. Proteins placed by automatic annotation (unreviewed entries).

Sub-pathway: L-homoserine from L-aspartate
Step 1 of 3: aspartate kinase (EC 2.7.2.4). Genes: HCG48_09900 (A0A6H1TW74)
  L-aspartate + ATP = 4-phospho-L-aspartate + ADP [RHEA:23776]
Step 2 of 3: aspartate-semialdehyde dehydrogenase (EC 1.2.1.11). Genes: asd (HCG48_16795, A0A6H1U054)
  L-aspartate 4-semialdehyde + phosphate + NADP(+) = 4-phospho-L-aspartate + NADPH + H(+) [RHEA:24284]
Step 3 of 3: homoserine dehydrogenase (EC 1.1.1.3). Genes: HCG48_21895 (A0A6H1U4G3)
  L-homoserine + NADP(+) = L-aspartate 4-semialdehyde + NADPH + H(+) [RHEA:15761]

Sub-pathway: L-methionine from L-homocysteine (MetH route)
Step 1 of 1: methionine synthase (EC 2.1.1.13). Genes: metH (HCG48_07060, A0A6H1TUS4)
  (6S)-5-methyl-5,6,7,8-tetrahydrofolate + L-homocysteine = (6S)-5,6,7,8-tetrahydrofolate + L-methionine [RHEA:11172]

Sub-pathway: O-acetyl-L-homoserine from L-homoserine
Step 1 of 1: homoserine O-acetyltransferase (EC 2.3.1.31). Genes: metX (HCG48_15835, A0A6H1U2M4)
  L-homoserine + acetyl-CoA = O-acetyl-L-homoserine + CoA [RHEA:13701]

Not placed at a step:
Other members. Genes: metE (HCG48_08760, A0A6H1TWY0)
